Isopentenyl diphosphate biosynthesis via DXP pathway in Nesterenkonia sedimenti

Class: Isoprenoid biosynthesis. Proteins placed by automatic annotation (unreviewed entries).

Sub-pathway: isopentenyl diphosphate from 1-deoxy-D-xylulose 5-phosphate
Step 1 of 6: 1-deoxy-D-xylulose-5-phosphate reductoisomerase (EC 1.1.1.267). Genes: dxr (HGQ17_11530, A0A7X8TL57)
  2-C-methyl-D-erythritol 4-phosphate + NADP(+) = 1-deoxy-D-xylulose 5-phosphate + NADPH + H(+) [RHEA:13717]
Step 3 of 6: 4-(cytidine 5'-diphospho)-2-C-methyl-D-erythritol kinase (EC 2.7.1.148). Genes: ispE (HGQ17_02655, A0A7X8YCS8)
  4-CDP-2-C-methyl-D-erythritol + ATP = 4-CDP-2-C-methyl-D-erythritol 2-phosphate + ADP + H(+) [RHEA:18437]
Step 4 of 6: 2-C-methyl-D-erythritol 2,4-cyclodiphosphate synthase (EC 4.6.1.12). Genes: ispF (HGQ17_12950, A0A7X8YER8)
  4-CDP-2-C-methyl-D-erythritol 2-phosphate = 2-C-methyl-D-erythritol 2,4-cyclic diphosphate + CMP [RHEA:23864]
Step 5 of 6: (E)-4-hydroxy-3-methylbut-2-enyl-diphosphate synthase (flavodoxin) (EC 1.17.7.3). Genes: ispG (HGQ17_11520, A0A7X8TLK4)
  (2E)-4-hydroxy-3-methylbut-2-enyl diphosphate + oxidized [flavodoxin] + H2O + 2 H(+) = 2-C-methyl-D-erythritol 2,4-cyclic diphosphate + reduced [flavodoxin] [RHEA:43604]
Step 6 of 6: 4-hydroxy-3-methylbut-2-enyl diphosphate reductase (EC 1.17.7.4). Genes: ispH (HGQ17_02380, A0A7X8TI35)
  dimethylallyl diphosphate + 2 oxidized [2Fe-2S]-[ferredoxin] + H2O = (2E)-4-hydroxy-3-methylbut-2-enyl diphosphate + 2 reduced [2Fe-2S]-[ferredoxin] + 2 H(+) [RHEA:24825]
  isopentenyl diphosphate + 2 oxidized [2Fe-2S]-[ferredoxin] + H2O = (2E)-4-hydroxy-3-methylbut-2-enyl diphosphate + 2 reduced [2Fe-2S]-[ferredoxin] + 2 H(+) [RHEA:24488]
